MapMan bin: Solute transport > primary active transport > P-type ATPase superfamily > P2 family > P2A-type calcium cation-transporting ATPase (ECA)
Species: Daucus carota
Database: MapMan bin assignment (PLAZA 5.0)
Identifier: 24.1.2.2.1
Parent bin: Solute transport > primary active transport > P-type ATPase superfamily > P2 family

Genes assigned to this bin (7):
- DCAR_005296
- DCAR_006018
- DCAR_014950
- DCAR_015583
- DCAR_018866
- DCAR_022125
- DCAR_027593
